Protoheme biosynthesis in Phormidium tenue NIES-30

Class: Porphyrin-containing compound metabolism. Proteins placed by automatic annotation (unreviewed entries).

Sub-pathway: protoheme from protoporphyrin-IX
Step 1 of 1: protoporphyrin ferrochelatase (EC 4.98.1.1); coproporphyrin ferrochelatase (EC 4.99.1.9). Genes: hemH (NIES30_04445, A0A1U7J921)
  heme b + 2 H(+) = protoporphyrin IX + Fe(2+) [RHEA:22584]
  Fe-coproporphyrin III + 2 H(+) = coproporphyrin III + Fe(2+) [RHEA:49572]

Not placed at a step:
Member: coproporphyrin ferrochelatase (EC 4.99.1.9). Genes: NIES30_09370 (A0A1U7J753)
  Fe-coproporphyrin III + 2 H(+) = coproporphyrin III + Fe(2+) [RHEA:49572]
